Organism: Physcomitrium patens
Source: MapMan bin assignment (PLAZA 5.0)

Genes assigned to this bin (1):
- LOC112276785 (DNA-(apurinic or apyrimidinic site) endonuclease)

MapMan bin: DNA damage response > base excision repair (BER) > apurinic/apyrimidinic (AP) endonuclease activities > AP-endonuclease (APE1)
Identifier: 14.5.10.1
Parent bin: DNA damage response > base excision repair (BER) > apurinic/apyrimidinic (AP) endonuclease activities
